# AALP_AA3G106700 targets

Organism: Arabis alpina
Source: PlantRegMap
Method: promoter motif matches that lie in conserved elements or pass the FunTFBS conservation filter

Targets with a functional binding site (FunTFBS) (36):
AALP_AA7G072900, AALP_AA4G261400, AALP_AA1G313300, AALP_AA3G285000, AALP_AA8G335300, AALP_AA3G099200, AALP_AA3G372800, AALP_AA6G057200, AALP_AA7G269100, AALP_AA8G414100, AALP_AA5G062500, AALP_AA3G286400, AALP_AA3G283100, AALP_AA3G257600, AALP_AA6G214800, AALP_AA8G449300, AALP_AA8G422600, AALP_AA3G264800, AALP_AA5G115600, AALP_AA3G058500, AALP_AA6G319400, AALP_AA3G294000, AALP_AA8G249800, AALP_AA8G417800, AALP_AA1G049500,
AALP_AA3G283800, AALP_AA1G029100, AALP_AA8G235600, AALP_AA1G154100, AALP_AA1G313400, AALP_AA6G319500, AALP_AA8G067400, AALP_AA5G071500, AALP_AA5G273300, AALP_AA8G077000, AALP_AA3G287800

Targets with a motif in a conserved element (164):
AALP_AA1G002800, AALP_AA1G040400, AALP_AA1G040500, AALP_AA1G045900, AALP_AA1G046000, AALP_AA1G061100, AALP_AA1G118200, AALP_AA1G157700, AALP_AA1G218900, AALP_AA1G239400, AALP_AA1G299200, AALP_AA1G320300, AALP_AA2G036300, AALP_AA2G042000, AALP_AA2G109900, AALP_AA2G117200, AALP_AA2G122100, AALP_AA2G128500, AALP_AA2G132400, AALP_AA2G152000, AALP_AA2G156800, AALP_AA2G158700, AALP_AA2G158800, AALP_AA2G178400, AALP_AA2G183000,
AALP_AA2G183100, AALP_AA2G185300, AALP_AA2G188500, AALP_AA2G188600, AALP_AA2G223900, AALP_AA2G224000, AALP_AA2G252300, AALP_AA2G262800, AALP_AA3G006600, AALP_AA3G025900, AALP_AA3G039800, AALP_AA3G042700, AALP_AA3G049000, AALP_AA3G049300, AALP_AA3G051400, AALP_AA3G099700, AALP_AA3G106700, AALP_AA3G112200, AALP_AA3G121300, AALP_AA3G135700, AALP_AA3G144400, AALP_AA3G177200, AALP_AA3G180500, AALP_AA3G204700, AALP_AA3G219700,
AALP_AA3G224600, AALP_AA3G256500, AALP_AA3G263700, AALP_AA3G280400, AALP_AA3G290400, AALP_AA3G291500, AALP_AA3G318600, AALP_AA3G358900, AALP_AA3G370700, AALP_AA3G373200, AALP_AA4G026700, AALP_AA4G039600, AALP_AA4G043000, AALP_AA4G064400, AALP_AA4G093900, AALP_AA4G099500, AALP_AA4G101400, AALP_AA4G126500, AALP_AA4G143800, AALP_AA4G151800, AALP_AA4G152000, AALP_AA4G185700, AALP_AA4G191800, AALP_AA4G191900, AALP_AA4G208400,
AALP_AA4G246200, AALP_AA4G251600, AALP_AA5G034000, AALP_AA5G113000, AALP_AA5G114200, AALP_AA5G171400, AALP_AA5G286800, AALP_AA5G290100, AALP_AA6G012900, AALP_AA6G037600, AALP_AA6G037700, AALP_AA6G055100, AALP_AA6G070800, AALP_AA6G102800, AALP_AA6G149700, AALP_AA6G182300, AALP_AA6G221700, AALP_AA6G257100, AALP_AA6G270900, AALP_AA6G283200, AALP_AA6G301700, AALP_AA6G318700, AALP_AA6G320000, AALP_AA6G349300, AALP_AA7G043000,
AALP_AA7G061300, AALP_AA7G068800, AALP_AA7G075300, AALP_AA7G130100, AALP_AA7G171400, AALP_AA7G174400, AALP_AA7G174500, AALP_AA7G179700, AALP_AA7G190800, AALP_AA7G196200, AALP_AA7G207000, AALP_AA7G233000, AALP_AA7G234100, AALP_AA7G246800, AALP_AA7G250500, AALP_AA7G253500, AALP_AA7G257700, AALP_AA7G258900, AALP_AA7G265900, AALP_AA7G270800, AALP_AA8G045800, AALP_AA8G045900, AALP_AA8G063700, AALP_AA8G065100, AALP_AA8G077100,
AALP_AA8G108900, AALP_AA8G114500, AALP_AA8G142200, AALP_AA8G164800, AALP_AA8G179700, AALP_AA8G182600, AALP_AA8G186500, AALP_AA8G192200, AALP_AA8G201800, AALP_AA8G205100, AALP_AA8G208800, AALP_AA8G237700, AALP_AA8G286000, AALP_AA8G288200, AALP_AA8G288300, AALP_AA8G294400, AALP_AA8G317500, AALP_AA8G366000, AALP_AA8G385600, AALP_AA8G386600, AALP_AA8G389300, AALP_AA8G412200, AALP_AA8G412600, AALP_AA8G421600, AALP_AA8G432500,
AALP_AA8G440200, AALP_AA8G440300, AALP_AA8G452900, AALP_AA8G472600, AALP_AA8G480500, AALP_AA8G483300, AALP_AA8G484700, AALP_AA8G491000, AALP_AA8G504700, AALP_AAs39140U000400, AALP_AAs39140U000500, AALP_AAs45999U001000, AALP_AAs47561U000100, AALP_AAs51353U000300
